Pathway: Vitamin B6 metabolism - Xanthomonas graminis
KEGG pathway xgm00750
Organism: Xanthomonas graminis (Prokaryotes > Bacteria > other Gammaproteobacteria > Xanthomonas)
Projected from a reference pathway through KEGG orthologs, so not all of it need apply to this organism.
Only part of this genome's gene assignments is listed here.
Class: Metabolism > Metabolism of cofactors and vitamins

Pyridoxal phosphate biosynthesis, erythrose-4P => pyridoxal-P (module M00124, partly present):
(1) D-Erythrose 4-phosphate <=> 4-Phospho-D-erythronate. Reaction R01825.
(2) 4-Phospho-D-erythronate <=> 2-Oxo-3-hydroxy-4-phosphobutanoate. Reaction R04210.
(3) 2-Oxo-3-hydroxy-4-phosphobutanoate <=> O-Phospho-4-hydroxy-L-threonine. O-Phospho-4-hydroxy-L-threonine + 2-Oxoglutarate <=> 2-Oxo-3-hydroxy-4-phosphobutanoate + L-Glutamate (R05085, EC 2.6.1.52). Catalysed by phosphoserine aminotransferase: serC (KFS84_09015).
(4) O-Phospho-4-hydroxy-L-threonine => 2-Amino-3-oxo-4-phosphonooxybutyrate. O-Phospho-4-hydroxy-L-threonine + NAD+ <=> 2-Amino-3-oxo-4-phosphonooxybutyrate + NADH + H+ (R05681, EC 1.1.1.262). Catalysed by 4-hydroxythreonine-4-phosphate dehydrogenase: pdxA (KFS84_16535).
(5) 2-Amino-3-oxo-4-phosphonooxybutyrate => 3-Amino-2-oxopropyl phosphate. 2-Amino-3-oxo-4-phosphonooxybutyrate <=> 3-Amino-2-oxopropyl phosphate + CO2 (R07406, EC 1.1.1.262). Catalysed by 4-hydroxythreonine-4-phosphate dehydrogenase: pdxA.
(6) 3-Amino-2-oxopropyl phosphate => Pyridoxine phosphate. Reaction R05838.
(7) Pyridoxine phosphate => Pyridoxal phosphate. Pyridoxine phosphate + Oxygen <=> Hydrogen peroxide + Pyridoxal phosphate (R00278, EC 1.4.3.5). Catalysed by pyridoxamine 5'-phosphate oxidase: pdxH (KFS84_07430).

Further reactions:
- O-Phospho-4-hydroxy-L-threonine => 4-Hydroxy-L-threonine. O-Phospho-4-hydroxy-L-threonine + H2O <=> 4-Hydroxy-L-threonine + Orthophosphate (R05086, EC 4.2.3.1). Catalysed by threonine synthase: thrC (KFS84_11545).
- Pyridoxine <=> Pyridoxal. Pyridoxine + Oxygen <=> Pyridoxal + Hydrogen peroxide (R01711, EC 1.4.3.5). Catalysed by pyridoxamine 5'-phosphate oxidase: pdxH.
- Pyridoxamine phosphate => Pyridoxal phosphate. Pyridoxamine phosphate + H2O + Oxygen <=> Pyridoxal phosphate + Ammonia + Hydrogen peroxide (R00277, EC 1.4.3.5). Catalysed by pyridoxamine 5'-phosphate oxidase: pdxH.
- Pyridoxamine <=> Pyridoxal. Pyridoxamine + H2O + Oxygen <=> Pyridoxal + Ammonia + Hydrogen peroxide (R01710, EC 1.4.3.5). Catalysed by pyridoxamine 5'-phosphate oxidase: pdxH.
